L-tryptophan biosynthesis in Rhizobium esperanzae

Class: Amino-acid biosynthesis. Proteins placed by automatic annotation (unreviewed entries).

Sub-pathway: L-tryptophan from chorismate
Step 1 of 5: anthranilate synthase (EC 4.1.3.27). Genes: GGE15_002579 (A0A7W6UJJ6)
  chorismate + L-glutamine = anthranilate + pyruvate + L-glutamate + H(+) [RHEA:21732]
Step 2 of 5: anthranilate phosphoribosyltransferase (EC 2.4.2.18). Genes: trpD (GGE15_000206, A0A7W6UF06)
  N-(5-phospho-beta-D-ribosyl)anthranilate + diphosphate = 5-phospho-alpha-D-ribose 1-diphosphate + anthranilate [RHEA:11768]
Step 3 of 5: phosphoribosylanthranilate isomerase (EC 5.3.1.24). Genes: trpF (GGE15_006142, A0A7W6UR93)
  N-(5-phospho-beta-D-ribosyl)anthranilate = 1-(2-carboxyphenylamino)-1-deoxy-D-ribulose 5-phosphate [RHEA:21540]
Step 4 of 5: indole-3-glycerol-phosphate synthase (EC 4.1.1.48). Genes: trpC (GGE15_000205, A0A7W6XUV0)
  1-(2-carboxyphenylamino)-1-deoxy-D-ribulose 5-phosphate + H(+) = (1S,2R)-1-C-(indol-3-yl)glycerol 3-phosphate + CO2 + H2O [RHEA:23476]
Step 5 of 5: tryptophan synthase (EC 4.2.1.20). Genes: trpB (GGE15_006143, A0A7W6UR75), trpA (GGE15_006144, A0A7W6UT09)
  (1S,2R)-1-C-(indol-3-yl)glycerol 3-phosphate + L-serine = D-glyceraldehyde 3-phosphate + L-tryptophan + H2O [RHEA:10532]
